L-methionine biosynthesis via salvage pathway in Colocasia esculenta

Class: Amino-acid biosynthesis. Proteins placed by automatic annotation (unreviewed entries).

Sub-pathway: L-methionine from S-methyl-5-thio-alpha-D-ribose 1-phosphate
Step 1 of 6: S-methyl-5-thioribose-1-phosphate isomerase (EC 5.3.1.23). Genes: Taro_031001 (A0A843VTG5)
  5-(methylsulfanyl)-alpha-D-ribose 1-phosphate = 5-(methylsulfanyl)-D-ribulose 1-phosphate [RHEA:19989]
Step 5 of 6: acireductone dioxygenase (Ni(2+)-requiring) (EC 1.13.11.53); acireductone dioxygenase (Fe(2+)-requiring) (EC 1.13.11.54). Genes: Taro_012507 (A0A843UDS7)
  1,2-dihydroxy-5-(methylsulfanyl)pent-1-en-3-one + O2 = 3-(methylsulfanyl)propanoate + CO + formate + 2 H(+) [RHEA:14161]
  1,2-dihydroxy-5-(methylsulfanyl)pent-1-en-3-one + O2 = 4-methylsulfanyl-2-oxobutanoate + formate + 2 H(+) [RHEA:24504]
Step 5 of 6: acireductone dioxygenase (Fe(2+)-requiring) (EC 1.13.11.54); acireductone dioxygenase (Ni(2+)-requiring) (EC 1.13.11.53). Genes: Taro_008714 (A0A843U1W8)
  1,2-dihydroxy-5-(methylsulfanyl)pent-1-en-3-one + O2 = 4-methylsulfanyl-2-oxobutanoate + formate + 2 H(+) [RHEA:24504]
  1,2-dihydroxy-5-(methylsulfanyl)pent-1-en-3-one + O2 = 3-(methylsulfanyl)propanoate + CO + formate + 2 H(+) [RHEA:14161]
